Organism: Chryseobacterium lacus. Proteins placed by automatic annotation (unreviewed entries).

Sub-pathway: N-formimidoyl-L-glutamate from L-histidine
Step 1 of 3: histidine ammonia-lyase (EC 4.3.1.3). Genes: hutH (DQ356_00330, A0A368N638)
  L-histidine = trans-urocanate + NH4(+) [RHEA:21232]
Step 2 of 3: urocanate hydratase (EC 4.2.1.49). Genes: DQ356_08575 (A0A368MYC5)
  4-imidazolone-5-propanoate = trans-urocanate + H2O [RHEA:13101]

Sub-pathway: L-glutamate from N-formimidoyl-L-glutamate (hydrolase route)
Step 1 of 1: formimidoylglutamase (EC 3.5.3.8). Genes: hutG (DQ356_03115, A0A368N3C9)
  N-formimidoyl-L-glutamate + H2O = formamide + L-glutamate [RHEA:22492]

Pathway: L-histidine degradation into L-glutamate (amino-acid degradation) in Chryseobacterium lacus.
